Glyoxylate cycle in Agromyces fucosus

Class: Carbohydrate metabolism. Proteins placed by automatic annotation (unreviewed entries).

Sub-pathway: (S)-malate from isocitrate
Step 2 of 2: malate synthase (EC 2.3.3.9). Genes: aceB (ESP57_05485, A0A4Q2JSQ9), aceB (ESP57_07955, A0A4Q2JTC1)
  glyoxylate + acetyl-CoA + H2O = (S)-malate + CoA + H(+) [RHEA:18181]
